Pathway: Nucleotide excision repair - Augochlora pura
KEGG pathway apur03420
Organism: Augochlora pura (Eukaryotes > Animals > Insects > Hymenoptera)
The steps and any description are KEGG's general ones. This genome's genes are matched to them by orthology.
Only part of this genome's gene assignments is listed here.
Class: Genetic Information Processing > Replication and repair

Genes
Cdk7 (144477125): cyclin-dependent kinase 7 [K02202; EC 2.7.11.22, 2.7.11.23]
Dnapol-epsilon255 (144471253): DNA polymerase epsilon subunit 1 [K02324; EC 2.7.7.7]
Chrac-14 (144472961): DNA polymerase epsilon subunit 3 [K02326; EC 2.7.7.7]
Pold1 (144473649): DNA polymerase delta subunit 1 [K02327; EC 2.7.7.7]
Rpii215 (144477244): DNA-directed RNA polymerase II subunit RPB1 [K03006; EC 2.7.7.6]
Rpb10 (144473430): DNA-directed RNA polymerases I, II, and III subunit RPABC5 [K03007]
Rpb11 (144474622): DNA-directed RNA polymerase II subunit RPB11 [K03008]
Rpb12 (144471931): DNA-directed RNA polymerases I, II, and III subunit RPABC4 [K03009]
Rpb5 (144469153): DNA-directed RNA polymerases I, II, and III subunit RPABC1 [K03013]
Rpii18 (144468754): DNA-directed RNA polymerases I, II, and III subunit RPABC2 [K03014]
Rpb8 (144469422): DNA-directed RNA polymerases I, II, and III subunit RPABC3 [K03016]
Tfb1 (144476317): transcription initiation factor TFIIH subunit 1 [K03141]
Ssl1 (144473625): transcription initiation factor TFIIH subunit 2 [K03142]
Mrn (144467756): transcription initiation factor TFIIH subunit 4 [K03144]
Pole4 (144472481): DNA polymerase epsilon subunit 4 [K03506; EC 2.7.7.7]
Roc1a (144472859): E3 ubiquitin-protein ligase RBX1 [K03868; EC 2.3.2.32]
Pcna (144471242): proliferating cell nuclear antigen [K04802]
Cul4 (144475684): cullin 4 [K10609]
Pic (144469268): DNA damage-binding protein 1 [K10610]
Rfc4 (144472294): replication factor C subunit 2/4 [K10755]
144474886: replication factor C subunit 2/4 [K10755]
Rfc38 (144468694): replication factor C subunit 3/5 [K10756]
Rfc3 (144474880): replication factor C subunit 3/5 [K10756]
Hay (144475008): DNA excision repair protein ERCC-3 [K10843; EC 5.6.2.4]
Xpd (144476185): DNA excision repair protein ERCC-2 [K10844; EC 5.6.2.3]
Tfb5 (144478964): TFIIH basal transcription factor complex TTD-A subunit [K10845]
Xpac (144476003): DNA-repair protein complementing XP-A cells [K10847]
